NAD biosynthesis in Starkeya novella DSM 506

Genome GCF_000092925.1 (Alphaproteobacteria); 7 of 9 orthologous groups present.

- NadB, Aspartate oxidase (COG0029; EC 1.4.3.16): SNOV_RS02485 (WP_187291120.1, 505 aa)
  L-aspartate + O2 = iminosuccinate + H2O2
- NadA, Quinolinate synthase (COG0379; EC 2.5.1.72): SNOV_RS02480 (WP_013165328.1, 356 aa)
  iminosuccinate + dihydroxyacetone phosphate = quinolinate + phosphate + 2 H2O + H(+)
- NadC, Nicotinate-nucleotide pyrophosphorylase (COG0157; EC 2.4.2.19): SNOV_RS02490 (WP_013165330.1, 285 aa)
  nicotinate beta-D-ribonucleotide + CO2 + diphosphate = quinolinate + 5-phospho-alpha-D-ribose 1-diphosphate + 2 H(+)
- PncB, Nicotinate phosphoribosyltransferase (COG1488; EC 6.3.4.21): SNOV_RS11330 (WP_013167068.1, 430 aa)
  5-phospho-alpha-D-ribose 1-diphosphate + nicotinate + ATP + H2O = nicotinate beta-D-ribonucleotide + ADP + phosphate + diphosphate
- NadD, Nicotinate mononucleotide adenylyltransferase (COG1057; EC 2.7.7.18): SNOV_RS17085 (WP_049785840.1, 188 aa)
  nicotinate beta-D-ribonucleotide + ATP + H(+) = deamido-NAD(+) + diphosphate
- NadE, NAD+ synthase (COG0171; EC 6.3.1.5): SNOV_RS04565 (WP_013165741.1, 557 aa), SNOV_RS18595 (WP_013168512.1, 680 aa)
  deamido-NAD(+) + NH4(+) + ATP = AMP + diphosphate + NAD(+) + H(+)
- PncC, Nicotinamide mononucleotide deamidase (COG1546; EC 3.5.1.42): SNOV_RS08945 (WP_013166595.1, 171 aa)
  beta-nicotinamide D-ribonucleotide + H2O = nicotinate beta-D-ribonucleotide + NH4(+)
Not found in this genome: NadR (COG1056), NadR3 (COG3172)
